A KEGG organism pathway
Organism: Staphylococcus hominis (Prokaryotes > Bacteria > Bacilli > Staphylococcus)
Genes are placed on KEGG's reference pathway by orthology. The organism may not use every step.

## Reactions
  3-(Imidazol-4-yl)-2-oxopropyl phosphate <=> L-Histidinol phosphate. L-Histidinol phosphate + 2-Oxoglutarate <=> 3-(Imidazol-4-yl)-2-oxopropyl phosphate + L-Glutamate (R03243, EC 2.6.1.9). Catalysed by histidinol-phosphate aminotransferase: hisC (EGX58_02665).
  N-Formimino-L-glutamate => L-Glutamate. N-Formimino-L-glutamate + H2O <=> L-Glutamate + Formamide (R02285, EC 3.5.3.8). Catalysed by formiminoglutamase: EGX58_07150.
  Imidazole-4-acetaldehyde => Imidazole-4-acetate. Imidazole-4-acetaldehyde + NAD+ + H2O <=> Imidazole-4-acetate + NADH + H+ (R04065, EC 1.2.1.3). Catalysed by aldehyde dehydrogenase (NAD+): EGX58_06300, EGX58_08015.

Name of this pathway: Histidine metabolism - Staphylococcus hominis
KEGG pathway shom00340
Class: Metabolism > Amino acid metabolism
